A KEGG organism pathway
Organism: Amycolatopsis mediterranei S699 (Prokaryotes > Bacteria > Actinomycetota > Amycolatopsis)
Genes are placed on KEGG's reference pathway by orthology. The organism may not use every step.

Reactions
- (6Z,9Z,12Z,15Z,18Z,21Z)-Tetracosahexaenoyl-CoA => (2E,6Z,9Z,12Z,15Z,18Z,21Z)-Tetracosaheptaenoyl-CoA. (6Z,9Z,12Z,15Z,18Z,21Z)-Tetracosahexaenoyl-CoA + Oxygen <=> (2E,6Z,9Z,12Z,15Z,18Z,21Z)-Tetracosaheptaenoyl-CoA + Hydrogen peroxide (R07934, EC 1.3.3.6). Catalysed by acyl-CoA oxidase: RAM_41510.
- (6Z,9Z,12Z,15Z,18Z)-Tetracosapentaenoyl-CoA => (2E,6Z,9Z,12Z,15Z,18Z)-Tetracosahexaenoyl-CoA. (6Z,9Z,12Z,15Z,18Z)-Tetracosapentaenoyl-CoA + Oxygen <=> (2E,6Z,9Z,12Z,15Z,18Z)-Tetracosahexaenoyl-CoA + Hydrogen peroxide (R07950, EC 1.3.3.6). Catalysed by acyl-CoA oxidase: RAM_41510.
- Palmitoyl-CoA => Hexadecanoic acid. Palmitoyl-CoA + H2O <=> CoA + Hexadecanoic acid (R01274, EC 3.1.2.20). Catalysed by acyl-CoA thioesterase II: RAM_12560, RAM_19505, RAM_19580.
- Octadecanoyl-[acyl-carrier protein] => Oleoyl-[acyl-carrier protein]. Octadecanoyl-[acyl-carrier protein] + 2 Reduced ferredoxin + Oxygen + 2 H+ <=> Oleoyl-[acyl-carrier protein] + 2 Oxidized ferredoxin + 2 H2O (R03370, EC 1.14.19.2). Catalysed by acyl-[acyl-carrier protein] desaturase: RAM_20980.
- Stearoyl-CoA => Oleoyl-CoA. Stearoyl-CoA + 2 Ferrocytochrome b5 + Oxygen + 2 H+ <=> Oleoyl-CoA + 2 Ferricytochrome b5 + 2 H2O (R02222, EC 1.14.19.1). Catalysed by stearoyl-CoA desaturase (Delta-9 desaturase): RAM_14345, RAM_22995, RAM_28480, RAM_42280.
- Links Stearoyl-CoA and Oleoyl-CoA. Stearoyl-CoA + NADPH + H+ + Oxygen <=> Oleoyl-CoA + NADP+ + 2 H2O (R12048, EC 1.14.19.-). Catalysed by NADPH-dependent stearoyl-CoA 9-desaturase: RAM_10610; stearoyl-CoA 9-desaturase NADPH oxidoreductase: RAM_10615.
- Palmitoyl-CoA => Palmitoleoyl-CoA. Palmitoyl-CoA + 2 Ferrocytochrome b5 + Oxygen + 2 H+ <=> Palmitoleoyl-CoA + 2 Ferricytochrome b5 + 2 H2O (R12173, EC 1.14.19.1). Catalysed by stearoyl-CoA desaturase (Delta-9 desaturase): RAM_14345, RAM_22995, RAM_28480, RAM_42280.

The pathway described above: Biosynthesis of unsaturated fatty acids - Amycolatopsis mediterranei S699
KEGG pathway amn01040
Class: Metabolism > Lipid metabolism
